Vitamin B6 metabolism - Rhizobium brockwellii
KEGG pathway rbw00750
Organism: Rhizobium brockwellii (Prokaryotes > Bacteria > Alphaproteobacteria > Rhizobium)
Derived from the reference map by orthology, which does not show that the pathway is active here.
Class: Metabolism > Metabolism of cofactors and vitamins

## Pyridoxal phosphate biosynthesis, erythrose-4P => pyridoxal-P (module M00124, partly present)
1) D-Erythrose 4-phosphate <=> 4-Phospho-D-erythronate. Reaction R01825. No gene is listed for this step.
2) 4-Phospho-D-erythronate <=> 2-Oxo-3-hydroxy-4-phosphobutanoate. Reaction R04210. No gene is listed for this step.
3) 2-Oxo-3-hydroxy-4-phosphobutanoate <=> O-Phospho-4-hydroxy-L-threonine. O-Phospho-4-hydroxy-L-threonine + 2-Oxoglutarate <=> 2-Oxo-3-hydroxy-4-phosphobutanoate + L-Glutamate (R05085, EC 2.6.1.52). Catalysed by phosphoserine aminotransferase: RLCC275e_17860.
4) O-Phospho-4-hydroxy-L-threonine => 2-Amino-3-oxo-4-phosphonooxybutyrate. O-Phospho-4-hydroxy-L-threonine + NAD+ <=> 2-Amino-3-oxo-4-phosphonooxybutyrate + NADH + H+ (R05681, EC 1.1.1.262). Catalysed by 4-hydroxythreonine-4-phosphate dehydrogenase: pdxA (RLCC275e_06100).
5) 2-Amino-3-oxo-4-phosphonooxybutyrate => 3-Amino-2-oxopropyl phosphate. 2-Amino-3-oxo-4-phosphonooxybutyrate <=> 3-Amino-2-oxopropyl phosphate + CO2 (R07406, EC 1.1.1.262). Catalysed by 4-hydroxythreonine-4-phosphate dehydrogenase: pdxA.
6) 3-Amino-2-oxopropyl phosphate => Pyridoxine phosphate. 3-Amino-2-oxopropyl phosphate + 1-Deoxy-D-xylulose 5-phosphate <=> Pyridoxine phosphate + Orthophosphate + 2 H2O (R05838, EC 2.6.99.2). Catalysed by pyridoxine 5-phosphate synthase: RLCC275e_13980.
7) Pyridoxine phosphate => Pyridoxal phosphate. Pyridoxine phosphate + Oxygen <=> Hydrogen peroxide + Pyridoxal phosphate (R00278, EC 1.4.3.5). Catalysed by pyridoxamine 5'-phosphate oxidase: pdxH (RLCC275e_03100), RLCC275e_03970.

## Further reactions
- O-Phospho-4-hydroxy-L-threonine => 4-Hydroxy-L-threonine. O-Phospho-4-hydroxy-L-threonine + H2O <=> 4-Hydroxy-L-threonine + Orthophosphate (R05086, EC 4.2.3.1). Catalysed by threonine synthase: RLCC275e_03340.
- Pyridoxine <=> Pyridoxal. Pyridoxine + NADP+ <=> Pyridoxal + NADPH + H+ (R01708, EC 1.1.1.65). Catalysed by pyridoxine 4-dehydrogenase: RLCC275e_00505, RLCC275e_32885.
- Pyridoxal => Pyridoxal phosphate. ATP + Pyridoxal <=> ADP + Pyridoxal phosphate (R00174, EC 2.7.1.35). Catalysed by pyridoxine kinase: pdxY (RLCC275e_21760).
- Pyridoxine <=> Pyridoxal. Pyridoxine + Oxygen <=> Pyridoxal + Hydrogen peroxide (R01711, EC 1.4.3.5). Catalysed by pyridoxamine 5'-phosphate oxidase: pdxH, RLCC275e_03970.
- Pyridoxine => Pyridoxine phosphate. ATP + Pyridoxine <=> ADP + Pyridoxine phosphate (R01909, EC 2.7.1.35). Catalysed by pyridoxine kinase: pdxY.
- Pyridoxamine phosphate => Pyridoxal phosphate. Pyridoxamine phosphate + H2O + Oxygen <=> Pyridoxal phosphate + Ammonia + Hydrogen peroxide (R00277, EC 1.4.3.5). Catalysed by pyridoxamine 5'-phosphate oxidase: pdxH, RLCC275e_03970.
- Pyridoxamine <=> Pyridoxal. Pyridoxamine + H2O + Oxygen <=> Pyridoxal + Ammonia + Hydrogen peroxide (R01710, EC 1.4.3.5). Catalysed by pyridoxamine 5'-phosphate oxidase: pdxH, RLCC275e_03970.
- Pyridoxamine => Pyridoxamine phosphate. ATP + Pyridoxamine <=> ADP + Pyridoxamine phosphate (R02493, EC 2.7.1.35). Catalysed by pyridoxine kinase: pdxY.
